A KEGG organism pathway
Organism: Nocardia sp. CS682 (Prokaryotes > Bacteria > Actinomycetota > Nocardia)
The steps and any description are KEGG's general ones. This genome's genes are matched to them by orthology.

Reaction sequence 1 (genes listed for only part of it)
1) Acetyl-CoA <=> Acetoacetyl-CoA. 2 Acetyl-CoA <=> CoA + Acetoacetyl-CoA (R00238, EC 2.3.1.9). Catalysed by acetyl-CoA C-acetyltransferase: DMB37_15160, DMB37_19375, DMB37_19635, DMB37_20630, DMB37_22460, DMB37_23785, DMB37_27275, DMB37_34355, DMB37_34365, DMB37_34680.
2) Acetoacetyl-CoA + Acetyl-CoA => (S)-3-Hydroxy-3-methylglutaryl-CoA. (S)-3-Hydroxy-3-methylglutaryl-CoA + CoA <=> Acetyl-CoA + H2O + Acetoacetyl-CoA (R01978, EC 2.3.3.10). Catalysed by hydroxymethylglutaryl-CoA synthase: DMB37_04635.
3) (S)-3-Hydroxy-3-methylglutaryl-CoA => Acetoacetate + Acetyl-CoA. (S)-3-Hydroxy-3-methylglutaryl-CoA <=> Acetyl-CoA + Acetoacetate (R01360, EC 4.1.3.4). Catalysed by hydroxymethylglutaryl-CoA lyase: DMB37_02990, DMB37_14040.
4) Acetoacetate <=> (R)-3-Hydroxybutanoate. (R)-3-Hydroxybutanoate + NAD+ <=> Acetoacetate + NADH + H+ (R01361, EC 1.1.1.30). Catalysed by 3-hydroxybutyrate dehydrogenase: DMB37_16760.
5) From the product of step 3: Acetoacetate => Acetone. Reaction R01366. No gene is listed for this step.

Reaction sequence 2 (genes listed for only part of it)
1) L-Glutamate => 4-Aminobutanoate. L-Glutamate <=> 4-Aminobutanoate + CO2 (R00261, EC 4.1.1.15). Catalysed by glutamate decarboxylase: DMB37_24045.
2) 4-Aminobutanoate <=> Succinate semialdehyde. Reaction R01648 or R10178. No gene is listed for this step.
3) Succinate semialdehyde => Succinate. Succinate semialdehyde + NAD+ + H2O <=> Succinate + NADH + H+ (R00713, EC 1.2.1.16, 1.2.1.24). Catalysed by succinate-semialdehyde dehydrogenase / glutarate-semialdehyde dehydrogenase: gabD2 (DMB37_00310), DMB37_01115, gabD2 (DMB37_06220), DMB37_16505, DMB37_25045, DMB37_34590; succinate-semialdehyde dehydrogenase: DMB37_06170. Alternatively: Succinate semialdehyde + NADP+ + H2O <=> Succinate + NADPH + H+ (R00714, EC 1.2.1.16, 1.2.1.79). Catalysed by succinate-semialdehyde dehydrogenase / glutarate-semialdehyde dehydrogenase: gabD2, DMB37_01115, DMB37_16505, DMB37_25045, DMB37_34590; succinate-semialdehyde dehydrogenase: DMB37_06170.

Further reactions
  Acetoacetate => Acetoacetyl-CoA. ATP + Acetoacetate + CoA <=> AMP + Diphosphate + Acetoacetyl-CoA (R01357, EC 6.2.1.16). Catalysed by acetoacetyl-CoA synthetase: DMB37_16795, DMB37_36825.
  Propan-2-ol <=> Acetone. Propan-2-ol + NAD+ <=> Acetone + NADH + H+ (R10703, EC 1.1.1.-). Catalysed by alcohol dehydrogenase: DMB37_39850.
  Succinate <=> Fumarate. Quinone + Succinate <=> Hydroquinone + Fumarate (R02164, EC 1.3.5.1). Catalysed by succinate dehydrogenase flavoprotein subunit: DMB37_20640, DMB37_26390; succinate dehydrogenase iron-sulfur subunit: DMB37_20645, DMB37_26385; succinate dehydrogenase cytochrome b subunit: sdhC (DMB37_26400); succinate dehydrogenase membrane anchor subunit: DMB37_26395.
  (R)-Malate <=> Pyruvate. (R)-Malate + NAD+ <=> Pyruvate + CO2 + NADH + H+ (R00215, EC 1.1.1.83). Catalysed by tartrate dehydrogenase/decarboxylase / D-malate dehydrogenase: DMB37_37725.
  Pyruvate => (S)-2-Acetolactate. (S)-2-Acetolactate + CO2 <=> 2 Pyruvate (R00226, EC 2.2.1.6). Catalysed by acetolactate synthase I/II/III large subunit: DMB37_10785, DMB37_20000, DMB37_34610; acetolactate synthase I/III small subunit: DMB37_10780.
  Pyruvate => Acetyl-CoA. 2 Reduced ferredoxin + Acetyl-CoA + CO2 + 2 H+ <=> 2 Oxidized ferredoxin + Pyruvate + CoA (R01196, EC 1.2.7.11). Catalysed by 2-oxoglutarate/2-oxoacid ferredoxin oxidoreductase subunit alpha: DMB37_07585; 2-oxoglutarate/2-oxoacid ferredoxin oxidoreductase subunit beta: DMB37_07590.
  Butanal => Butanoyl-CoA. Butanal + CoA + NAD+ <=> Butanoyl-CoA + NADH + H+ (R01172, EC 1.2.1.10). Catalysed by acetaldehyde dehydrogenase: DMB37_23570.
  Crotonoyl-CoA <=> (S)-3-Hydroxybutanoyl-CoA. (S)-3-Hydroxybutanoyl-CoA <=> Crotonoyl-CoA + H2O (R03026, EC 4.2.1.150, 4.2.1.17). Catalysed by enoyl-CoA hydratase: DMB37_08250, DMB37_11080, DMB37_27015; short-chain-enoyl-CoA hydratase: DMB37_01520, DMB37_36770; 3-hydroxyacyl-CoA dehydrogenase / enoyl-CoA hydratase / 3-hydroxybutyryl-CoA epimerase: DMB37_22465.
  (S)-3-Hydroxybutanoyl-CoA <=> Acetoacetyl-CoA. (S)-3-Hydroxybutanoyl-CoA + NAD+ <=> Acetoacetyl-CoA + NADH + H+ (R01975, EC 1.1.1.35). Catalysed by 3-hydroxyacyl-CoA dehydrogenase / enoyl-CoA hydratase / 3-hydroxybutyryl-CoA epimerase: DMB37_22465.
  (S)-3-Hydroxybutanoyl-CoA <=> Acetoacetyl-CoA. (S)-3-Hydroxybutanoyl-CoA + NADP+ <=> Acetoacetyl-CoA + NADPH + H+ (R01976, EC 1.1.1.157). Catalysed by 3-hydroxybutyryl-CoA dehydrogenase: DMB37_01220, DMB37_02700, DMB37_17985.
  (S)-3-Hydroxybutanoyl-CoA <=> (R)-3-Hydroxybutanoyl-CoA (R03276, EC 5.1.2.3). Catalysed by 3-hydroxyacyl-CoA dehydrogenase / enoyl-CoA hydratase / 3-hydroxybutyryl-CoA epimerase: DMB37_22465.
  (R)-3-Hydroxybutanoyl-CoA <=> Poly-beta-hydroxybutyrate. n (R)-3-Hydroxybutanoyl-CoA <=> Poly-beta-hydroxybutyrate + n CoA (R04254, EC 2.3.1.304). Catalysed by poly[(R)-3-hydroxyalkanoate] polymerase subunit PhaC: DMB37_13560.
  Maleic acid <=> Fumarate (R01087, EC 5.2.1.1). Catalysed by maleate isomerase: DMB37_02955, DMB37_03085.

Other genes on the map
  DMB37_34545: 3-oxoadipate--succinyl-CoA transferase subunit
  DMB37_34550: 3-oxoadipate--succinyl-CoA transferase subunit

This pathway is Butanoate metabolism - Nocardia sp. CS682.
KEGG pathway noz00650
Class: Metabolism > Carbohydrate metabolism
